EMBL GEMs Brenneria goodwinii OBR1: Sulfur metabolism
Organism: Brenneria goodwinii OBR1
4 reactions and 5 genes.
The model file names no subsystems; reactions are grouped by the subsystem or pathway that their identifiers have in BiGG, VMH, KEGG or MetaCyc, so a group may be only a fragment of its pathway.

1. FMNH2 dependent monooxygenase (FDMOtau)
   Reduced FMN + O2 + Taurine → Aminoacetaldehyde + FMN + H+ + H2O + Sulfite  (cytosol)
   Genes: WP_048636887.1

2. Aminoacetaldehyde oxidation (ALDD31)
   Aminoacetaldehyde + H2O + NAD+ → Glycine + 2 H+ + NADH  (cytosol)
   Genes: WP_048636962.1 or WP_048637697.1

3. Sulfite reductase (NADPH2) (SULRi), EC 1.8.1.2
   5 H+ + 3 NADPH + Sulfite → 3 H2O + Hydrogen sulfide + 3 NADP+  (cytosol)
   Genes: WP_048637675.1 and cysI

4. Metanesulfonate reductase  NADPH2 (MSULR), EC 1.8.2.2
   3 H2O + 3 NADP+ + Methanethiol ⇌ 4 H+ + Methanesulfonate + 3 NADPH  (cytosol)